Exopolysaccharide biosynthesis - Micromonas commoda
KEGG pathway mis00543
Organism: Micromonas commoda (Eukaryotes > Plants > Green algae > Mamiellophyceae)
Projected from a reference pathway through KEGG orthologs, so not all of it need apply to this organism.
Class: Metabolism > Glycan biosynthesis and metabolism

[Genes]
  MICPUN_63208: predicted protein [K00640; EC 2.3.1.30]
  MICPUN_76256: predicted protein [K00640; EC 2.3.1.30]
  MICPUN_96480: serine acetyl transferase [K00640; EC 2.3.1.30]
